Pathway: Aminoacyl-tRNA biosynthesis - Chitinibacter mangrovi
KEGG pathway cmav00970
Organism: Chitinibacter mangrovi (Prokaryotes > Bacteria > Betaproteobacteria > Chitinibacter)
Projected from a reference pathway through KEGG orthologs, so not all of it need apply to this organism.
Only part of this genome's gene assignments is listed here.
Class: Genetic Information Processing > Translation

## Reactions
L-Tyrosine => L-Tyrosyl-tRNA(Tyr). ATP + L-Tyrosine + tRNA(Tyr) <=> AMP + Diphosphate + L-Tyrosyl-tRNA(Tyr) (R02918, EC 6.1.1.1). Catalysed by tyrosyl-tRNA synthetase: tyrS (ABHF33_00120).
L-Alanine => L-Alanyl-tRNA. ATP + L-Alanine + tRNA(Ala) <=> AMP + Diphosphate + L-Alanyl-tRNA (R03038, EC 6.1.1.7). Catalysed by alanyl-tRNA synthetase: alaS (ABHF33_02220).
L-Arginine => L-Arginyl-tRNA(Arg). ATP + L-Arginine + tRNA(Arg) <=> AMP + Diphosphate + L-Arginyl-tRNA(Arg) (R03646, EC 6.1.1.19). Catalysed by arginyl-tRNA synthetase: argS (ABHF33_03710).
L-Asparaginyl-tRNA(Asn) => L-Aspartyl-tRNA(Asn). L-Asparaginyl-tRNA(Asn) + L-Glutamate + Orthophosphate + ADP <=> L-Aspartyl-tRNA(Asn) + L-Glutamine + ATP + H2O (R04212, EC 6.3.5.6). Catalysed by aspartyl-tRNA(Asn)/glutamyl-tRNA(Gln) amidotransferase subunit A: gatA (ABHF33_06090); aspartyl-tRNA(Asn)/glutamyl-tRNA(Gln) amidotransferase subunit B: gatB (ABHF33_06075); aspartyl-tRNA(Asn)/glutamyl-tRNA(Gln) amidotransferase subunit C: gatC (ABHF33_06095).
L-Cysteine => L-Cysteinyl-tRNA(Cys). ATP + L-Cysteine + tRNA(Cys) <=> AMP + Diphosphate + L-Cysteinyl-tRNA(Cys) (R03650, EC 6.1.1.16). Catalysed by cysteinyl-tRNA synthetase: cysS (ABHF33_15655).
Glutaminyl-tRNA => L-Glutamyl-tRNA(Gln). Glutaminyl-tRNA + L-Glutamate + Orthophosphate + ADP <=> L-Glutamyl-tRNA(Gln) + L-Glutamine + ATP + H2O (R03905, EC 6.3.5.7). Catalysed by aspartyl-tRNA(Asn)/glutamyl-tRNA(Gln) amidotransferase subunit A: gatA; aspartyl-tRNA(Asn)/glutamyl-tRNA(Gln) amidotransferase subunit B: gatB; aspartyl-tRNA(Asn)/glutamyl-tRNA(Gln) amidotransferase subunit C: gatC.
Glycine => Glycyl-tRNA(Gly). ATP + Glycine + tRNA(Gly) <=> AMP + Diphosphate + Glycyl-tRNA(Gly) (R03654, EC 6.1.1.14). Catalysed by glycyl-tRNA synthetase alpha chain: glyQ (ABHF33_10575); glycyl-tRNA synthetase beta chain: glyS (ABHF33_10585).
L-Histidine => L-Histidyl-tRNA(His). ATP + L-Histidine + tRNA(His) <=> AMP + Diphosphate + L-Histidyl-tRNA(His) (R03655, EC 6.1.1.21). Catalysed by histidyl-tRNA synthetase: hisS (ABHF33_15815).
L-Isoleucine => L-Isoleucyl-tRNA(Ile). ATP + L-Isoleucine + tRNA(Ile) <=> AMP + Diphosphate + L-Isoleucyl-tRNA(Ile) (R03656, EC 6.1.1.5). Catalysed by isoleucyl-tRNA synthetase: ileS (ABHF33_16735).
L-Leucine => L-Leucyl-tRNA. ATP + L-Leucine + tRNA(Leu) <=> AMP + Diphosphate + L-Leucyl-tRNA (R03657, EC 6.1.1.4). Catalysed by leucyl-tRNA synthetase: leuS (ABHF33_14540).
L-Lysine => L-Lysyl-tRNA. ATP + L-Lysine + tRNA(Lys) <=> AMP + Diphosphate + L-Lysyl-tRNA (R03658, EC 6.1.1.6). Catalysed by lysyl-tRNA synthetase, class II: lysS (ABHF33_00030).
L-Methionine => L-Methionyl-tRNA. ATP + L-Methionine + tRNA(Met) <=> AMP + Diphosphate + L-Methionyl-tRNA (R03659, EC 6.1.1.10). Catalysed by methionyl-tRNA synthetase: metG (ABHF33_15010).
L-Methionyl-tRNA + 10-Formyltetrahydrofolate <=> Tetrahydrofolate + N-Formylmethionyl-tRNA (R03940, EC 2.1.2.9). Catalysed by methionyl-tRNA formyltransferase: fmt (ABHF33_03800).
L-Phenylalanine => L-Phenylalanyl-tRNA(Phe). ATP + L-Phenylalanine + tRNA(Phe) <=> AMP + Diphosphate + L-Phenylalanyl-tRNA(Phe) (R03660, EC 6.1.1.20). Catalysed by phenylalanyl-tRNA synthetase alpha chain: pheS (ABHF33_03990); phenylalanyl-tRNA synthetase beta chain: pheT (ABHF33_03985).
L-Serine => L-Seryl-tRNA(Ser). ATP + L-Serine + tRNA(Ser) <=> AMP + Diphosphate + L-Seryl-tRNA(Ser) (R03662, EC 6.1.1.11). Catalysed by seryl-tRNA synthetase: serS (ABHF33_14005).
L-Threonine => L-Threonyl-tRNA(Thr). ATP + L-Threonine + tRNA(Thr) <=> AMP + Diphosphate + L-Threonyl-tRNA(Thr) (R03663, EC 6.1.1.3). Catalysed by threonyl-tRNA synthetase: thrS (ABHF33_04010).
L-Aspartate => L-Aspartyl-tRNA(Asp). tRNA(Asp) + L-Aspartate + ATP <=> L-Aspartyl-tRNA(Asp) + Diphosphate + AMP (R05577, EC 6.1.1.12). Catalysed by aspartyl-tRNA synthetase: aspS (ABHF33_11915).
L-Glutamate => L-Glutamyl-tRNA(Glu). tRNA(Glu) + L-Glutamate + ATP <=> L-Glutamyl-tRNA(Glu) + Diphosphate + AMP (R05578, EC 6.1.1.17). Catalysed by glutamyl-tRNA synthetase: gltX (ABHF33_12800).
L-Serine => L-Seryl-tRNA(Sec). ATP + L-Serine + tRNA(Sec) <=> AMP + Diphosphate + L-Seryl-tRNA(Sec) (R08218, EC 6.1.1.11). Catalysed by seryl-tRNA synthetase: serS.

## Other genes on the map
ABHF33_13315: tRNA-Ile [K14227]
ABHF33_05765: tRNA-Trp [K14235]
